Pathway: Apoptosis - fly - Lynx rufus (bobcat)
KEGG pathway lruf04214
Organism: Lynx rufus (bobcat) (Eukaryotes > Animals > Mammals > Carnivora)
Genes are placed on KEGG's reference pathway by orthology. The organism may not use every step.
Class: Cellular Processes > Cell growth and death

Apoptosis, or programmed cell death, is a critical factor in homeostasis in all multicellular organisms, playing a crucial role in removing excess unwanted cells without stimulation of an immune response. Caspases are the central components of the apoptotic response. In Drosophila, Dark promotes activation of the initiator caspase Dronc. Drosophila inhibitor of apoptosis protein 1 (DIAP1) inhibits Dronc and the effector caspases Drice and Dcp-1. RHG family proteins such as Rpr, Hid, Grim, Sickle, and Jafrac-2 promote cell death, in part by disrupting DIAP1's ability to inhibit caspase activity. Proapoptotic proteins such as caspases and RHG proteins are regulated through multiple pathways. The Drosophila steroid hormone ecdysone mediates cell death by controling the up-regulation of a number of proapoptotic genes. Cytotoxic stress such as DNA damage can activate P53, which in turn induces the expression of RHG genes. Eiger can initiate cell death through an IAP-sensitive cell death pathway via JNK signaling. Hid, a member of the RHG family, is negatively regulated by the epidermal growth factor (EGF) receptor-dependent survival signaling and positively regulated by the tumor suppressors Hippo, Salvador, and Warts.

Interactions and regulation (reference wiring, genes placed by orthology):
  PRDX2 inhibits XIAP.
  XIAP inhibits CASP7 and TRAF4.
  CASP7 inhibits LMNB1/LMNB2, EIF5 and PARP1.
  TRAF4 activates MAP3K5.
  MAP3K5 indirectly activates MAPK8/MAPK9/MAPK10.
  MAPK8/MAPK9/MAPK10 activates JUN by phosphorylation.
  JUN induces expression of DUSP10.
  DUSP10 inhibits MAPK8/MAPK9/MAPK10.
  EIF2AK3 activates ATF4.
  ATF4 inhibits and represses expression of XIAP.
  HTRA2 inhibits XIAP.
  CASP8 activates CASP7.
  EGFR activates KRAS.
  KRAS activates BRAF.
  BRAF activates MAPK3/MAPK1.
  The complex of STK3 + SAV1 + LATS2/LATS1 inhibits and represses expression of XIAP.
  ATM activates TP63.
  ATR activates TP63.
  TRAF6 activates the complex of TAB2 + MAP3K7.
  MAP3K7 activates MAP2K7 by phosphorylation.
  MAP2K7 activates MAPK8/MAPK9/MAPK10 by phosphorylation.

Genes:
  APAF1 (124502711): apoptotic protease-activating factor [K02084]
  BOK (124515620): Bcl-2-related ovarian killer protein [K02561]
  TRAF6 (124505383): TNF receptor-associated factor 6 [K03175; EC 2.3.2.27]
  EIF5 (124512494): translation initiation factor 5 [K03262]
  PRDX2 (124523862): peroxiredoxin-2 [K03386; EC 1.11.1.24]
  EGFR (124523868): epidermal growth factor receptor isoform X1 [K04361; EC 2.7.10.1]
  BRAF (124524722): serine/threonine-protein kinase B-raf isoform X1 [K04365; EC 2.7.11.1]
  MAPK3 (124517731): mitogen-activated protein kinase 3 isoform X1 [K04371; EC 2.7.11.24]
  MAPK1 (124519861): mitogen-activated protein kinase 1 [K04371; EC 2.7.11.24]
  ATF4 (124502100): cyclic AMP-dependent transcription factor ATF-4 [K04374]
  CASP7 (124507150): caspase 7 [K04397; EC 3.4.22.60]
  CASP8 (124515468): caspase 8 [K04398; EC 3.4.22.61]
  TAB2 (124528760): TAK1-binding protein 2 [K04404]
  STK3 (124519030): LOW QUALITY PROTEIN: serine/threonine-protein kinase 3-like [K04412]
  MAP3K5 (124528854): mitogen-activated protein kinase kinase kinase 5 isoform X1 [K04426; EC 2.7.11.25]
  MAP3K7 (124528290): mitogen-activated protein kinase kinase kinase 7 isoform X1 [K04427; EC 2.7.11.25]
  MAP2K7 (124523965): dual specificity mitogen-activated protein kinase kinase 7 isoform X1 [K04431; EC 2.7.12.2]
  MAPK8 (124506951): mitogen-activated protein kinase 8 isoform X1 [K04440; EC 2.7.11.24]
  MAPK9 (124514653): mitogen-activated protein kinase 9 isoform X1 [K04440; EC 2.7.11.24]
  MAPK10 (124520648): mitogen-activated protein kinase 10 isoform X1 [K04440; EC 2.7.11.24]
  JUN (124516273): transcription factor AP-1 [K04448]
  XIAP (124513901): E3 ubiquitin-protein ligase XIAP [K04725; EC 2.3.2.27]
  AIFM1 (124513976): apoptosis-inducing factor 1 [K04727; EC 1.-.-.-]
  ATM (124504822): serine-protein kinase ATM isoform X1 [K04728; EC 2.7.11.1]
  TSPO (124501476): translocator protein [K05770]
  MFN2 (124514778): mitofusin 2 [K06030; EC 3.6.5.-]
  ATR (124526514): serine/threonine-protein kinase ATR [K06640; EC 2.7.11.1]
  LMNB1 (124515282): lamin-B1 [K07611]
  LMNB2 (124523690): lamin-B2 [K07611]
  KRAS (124502703): GTPase KRas [K07827]
  RHOT1 (124513062): mitochondrial Rho GTPase 1 [K07870; EC 3.6.5.-]
  HTRA2 (124502982): HtrA serine peptidase 2 [K08669; EC 3.4.21.108]
  124501505: cytochrome c [K08738]
  124502126: cytochrome c [K08738]
  124514186: cytochrome c [K08738]
  124524650: cytochrome c [K08738]
  124526642: cytochrome c [K08738]
  124526919: cytochrome c [K08738]
  LATS2 (124510905): serine/threonine-protein kinase LATS2-like [K08791; EC 2.7.11.1]
  LATS1 (124528609): serine/threonine-protein kinase LATS1 [K08791; EC 2.7.11.1]
  EIF2AK3 (124503015): eukaryotic translation initiation factor 2-alpha kinase 3 [K08860; EC 2.7.11.1]
  TRAF4 (124512882): TNF receptor-associated factor 4 [K09848]
  TP63 (124526468): tumor protein p63 [K10149]
  BIRC6 (124504225): baculoviral IAP repeat-containing protein 6 (apollon) [K10586; EC 2.3.2.23]
  SAV1 (124512203): scaffold protein salvador [K16686]
  DNM1L (124502329): dynamin 1-like protein [K17065; EC 3.6.5.5]
  DUSP10 (124509934): dual specificity protein phosphatase 10 [K20216; EC 3.1.3.16, 3.1.3.48]
  PARP1 (124510292): poly [ADP-ribose] polymerase 1 [K24070; EC 2.4.2.30]
